PRSS50: predicted functional interactions
Reactome functional interaction network. Organism: Homo sapiens.

PRSS50 has a predicted functional interaction (classifier score) with SPPL3 (0.91).